Organism: Rhodoplanes elegans. Proteins placed by automatic annotation (unreviewed entries).

Member: 5-amino-6-(D-ribitylamino)uracil--L-tyrosine 4-hydroxyphenyl transferase (EC 2.5.1.147); 7,8-didemethyl-8-hydroxy-5-deazariboflavin synthase (EC 4.3.1.32). Genes: fbiC (CH338_26230, A0A327K1P4)
  5-amino-6-(D-ribitylamino)uracil + L-tyrosine + S-adenosyl-L-methionine = 5-amino-5-(4-hydroxybenzyl)-6-(D-ribitylimino)-5,6-dihydrouracil + 2-iminoacetate + 5'-deoxyadenosine + L-methionine + H(+) [RHEA:55200]
  5-amino-5-(4-hydroxybenzyl)-6-(D-ribitylimino)-5,6-dihydrouracil + S-adenosyl-L-methionine = 7,8-didemethyl-8-hydroxy-5-deazariboflavin + 5'-deoxyadenosine + L-methionine + NH4(+) + H(+) [RHEA:55204]

Pathway: coenzyme F0 biosynthesis (cofactor biosynthesis) in Rhodoplanes elegans.
